Ubiquinone biosynthesis in Sphingorhabdus contaminans

Class: Cofactor biosynthesis. Proteins placed by automatic annotation (unreviewed entries).

Member: 4-hydroxybenzoate polyprenyltransferase (EC 2.5.1.39). Genes: ubiA (FOM92_00450, A0A553WKU9)
  all-trans-octaprenyl diphosphate + 4-hydroxybenzoate = 4-hydroxy-3-(all-trans-octaprenyl)benzoate + diphosphate [RHEA:27782]
Member: 2-methoxy-6-polyprenyl-1,4-benzoquinol methylase (EC 2.1.1.201); demethylmenaquinone methyltransferase (EC 2.1.1.163). Genes: ubiE (FOM92_07390, A0A553WKJ3)
  a 2-methoxy-6-(all-trans-polyprenyl)benzene-1,4-diol + S-adenosyl-L-methionine = a 5-methoxy-2-methyl-3-(all-trans-polyprenyl)benzene-1,4-diol + S-adenosyl-L-homocysteine + H(+) [RHEA:28286]
  a 2-demethylmenaquinol + S-adenosyl-L-methionine = a menaquinol + S-adenosyl-L-homocysteine + H(+) [RHEA:42640]
Member: 3-demethylubiquinol 3-O-methyltransferase (EC 2.1.1.64); 2-polyprenyl-6-hydroxyphenol methylase (EC 2.1.1.222). Genes: ubiG (FOM92_07595, A0A553WKM9)
  a 3-demethylubiquinol + S-adenosyl-L-methionine = a ubiquinol + S-adenosyl-L-homocysteine + H(+) [RHEA:44380]
  a 3-(all-trans-polyprenyl)benzene-1,2-diol + S-adenosyl-L-methionine = a 2-methoxy-6-(all-trans-polyprenyl)phenol + S-adenosyl-L-homocysteine + H(+) [RHEA:31411]
Member: 3-demethoxyubiquinol 3-hydroxylase (EC 1.14.99.60). Genes: coq7 (FOM92_11125, A0A553WAM5)
  a 5-methoxy-2-methyl-3-(all-trans-polyprenyl)benzene-1,4-diol + AH2 + O2 = a 3-demethylubiquinol + A + H2O [RHEA:50908]
Other members. Genes: FOM92_12735 (A0A553WD69), ubiB (FOM92_07395, A0A553WKJ8)
